Viral life cycle - HIV-1 - Pulveribacter suum
KEGG pathway melm03250
Organism: Pulveribacter suum (Prokaryotes > Bacteria > Betaproteobacteria > Pulveribacter)
Derived from the reference map by orthology, which does not show that the pathway is active here.
Class: Genetic Information Processing > Information processing in viruses

Genes:
- C7H73_10705: peptidylprolyl isomerase [K03767; EC 5.2.1.8]
